28087.13 (emmamglass/ProbioticsAndWomensHealth): Nitrotoluene degradation
Organism: Legionella sainthelensi
3 reactions and 3 genes.
The model file names no subsystems; reactions are grouped by the subsystem or pathway that their identifiers have in BiGG, VMH, KEGG or MetaCyc, so a group may be only a fragment of its pathway.
Identifiers like lsh:CAB17_00105 are KEGG genes, often of other species, which seem to stand in for this genome's matching genes.

1. rxn07804, EC 1.-.-.-
   Trinitrotoluene + 2 NADPH + 2 H+ ⇌ 4-Hydroxylamino-2,6-dinitrotoluene + H2O + 2 NADP  (cytosol)
   Genes: lsh:CAB17_00105 or llo:LLO_2142 or lsh:CAB17_15425

2. rxn07807, EC 1.-.-.-
   2 NADH + 2 H+ + Trinitrotoluene ⇌ H2O + 2 NAD + 4-Hydroxylamino-2,6-dinitrotoluene  (cytosol)
   Genes: lsh:CAB17_00105 or llo:LLO_2142 or lsh:CAB17_15425

3. rxn07832, EC 1.-.-.-
   2 NADH + 2 H+ + Trinitrotoluene ⇌ 2-Hydroxylamino-4,6-dinitrotoluene + H2O + 2 NAD  (cytosol)
   Genes: lsh:CAB17_00105 or llo:LLO_2142 or lsh:CAB17_15425